NAD metabolism in Bacillus pseudofirmus OF4
Subsystem of AGORA2 Bacillus pseudofirmus OF4, a genome-scale metabolic model of Bacillus pseudofirmus OF4, version 2.01. It holds 18 reactions and 23 genes.

- L-aspartate + H2O + O2 → Hydrogen peroxide + Ammonium + Oxaloacetate in the cytosol. L-aspartate oxidase (EC 1.4.3.16), encoded by g.1270.peg.1607.
- L-aspartate + O2 → Hydrogen peroxide + H+ + Iminoaspartate in the cytosol. L-aspartate oxidase (EC 1.4.3.16), encoded by 398511.4.2044.peg.
- Dihydroxyacetone phosphate + Iminoaspartate → 2 H2O + phosphate + quinolinate(2-) in the cytosol. quinolinate synthase (EC 4.1.99.-), encoded by 398511.4.2046.peg.
- 2 H+ + 5-Phospho-alpha-D-ribose 1-diphosphate + quinolinate(2-) → CO2 + Nicotinate D-ribonucleotide + Diphosphate in the cytosol. Nicotinate-Nucleotide Diphosphorylase (Carboxylating) (EC 2.4.2.19), encoded by 398511.4.2045.peg.
- ATP + H+ + Nicotinate D-ribonucleotide → Deamino-NAD+ + Diphosphate in the cytosol. Nicotinate-Nucleotide Adenylyltransferase (EC 2.7.7.1, 2.7.7.18), encoded by 398511.4.2582.peg.
- ATP + Deamino-NAD+ + Ammonium → AMP + H+ + NAD+ + Diphosphate in the cytosol. NAD synthase (nh3) (EC 6.3.1.5, 6.3.5.1), encoded by 398511.4.3734.peg.
- 5,6-Dimethylbenzimidazole + Nicotinate D-ribonucleotide → N1-(5-Phospho-alpha-D-ribosyl)-5,6-dimethylbenzimidazole + H+ + Nicotinate in the cytosol. Nicotinate-nucleotide dimethylbenzimidazole phosphoribosyltransferase (EC 2.4.2.21), encoded by g.1270.peg.2402.
- H+ + Nicotinate + 5-Phospho-alpha-D-ribose 1-diphosphate → Nicotinate D-ribonucleotide + Diphosphate in the cytosol. NAPRTase (EC 2.4.2.11), encoded by g.1270.peg.1299 or g.1270.peg.3607.
- H2O + Nicotinate D-ribonucleotide → Nicotinate D-ribonucleoside + phosphate in the cytosol. Nicotinate D-Ribonucleotide Phosphohydrolase (EC 3.1.3.-, 3.1.3.5), encoded by g.1270.peg.1461 or g.1270.peg.2065 or g.1270.peg.907.
- H+ + Nicotinate + alpha-D-Ribose 1-phosphate ⇌ Nicotinate D-ribonucleoside + phosphate in the cytosol. nucleotide phosphatase (EC 2.4.2.1), encoded by g.1270.peg.2099 or g.1270.peg.2649.
- H2O + NMN ⇌ Ammonium + Nicotinate D-ribonucleotide in the cytosol. Nicotinamide-D-Ribonucleotide Amidohydrolase (EC 3.5.1.42), encoded by g.1270.peg.2022.
- L-aspartate + FMN → Reduced FMN + H+ + Iminoaspartate in the cytosol. L-aspartate oxidase (EC 1.4.3.16), encoded by 398511.4.peg.2044.
- ATP + NAD+ → ADP + H+ + NADP+ in the cytosol. NAD Kinase (EC 2.7.1.23), encoded by g.1270.peg.3548 or g.1270.peg.2960.
- dTTP + NAD+ → dTDP + H+ + NADP+ in the cytosol. NAD kinase (dTTP) (EC 2.7.1.23), encoded by g.1270.peg.3548 or g.1270.peg.2960.
- ATP + H+ + NMN → NAD+ + Diphosphate in the cytosol. nicotinamide-nucleotide adenylyltransferase (EC 2.7.7.1, 2.7.7.18), encoded by g.1270.peg.1993 or g.1270.peg.1574.
- ADP + H+ + NMN → ATP + N-Ribosylnicotinamide in the cytosol. NMN phosphatase (EC 3.1.3.2), encoded by g.1270.peg.3557.
- phosphate + N-Ribosylnicotinamide ⇌ H+ + Nicotinamide + alpha-D-Ribose 1-phosphate in the cytosol. Purine-Nucleoside Phosphorylase (EC 2.4.2.-, 2.4.2.1), encoded by g.1270.peg.2649 or g.1270.peg.2099.
- H2O + Nicotinamide → Nicotinate + Ammonium in the cytosol. nicotinamidase (EC 3.5.1.19), encoded by g.1270.peg.2500 or g.1270.peg.4025.

Genes: g.1270.peg.1607, 398511.4.2044.peg, 398511.4.peg.2044, g.1270.peg.3548, g.1270.peg.2960, 398511.4.3734.peg, g.1270.peg.1299, g.1270.peg.3607, g.1270.peg.1993, g.1270.peg.1574, g.1270.peg.3557, g.1270.peg.2500, g.1270.peg.4025, 398511.4.2582.peg, g.1270.peg.2402, 398511.4.2045.peg, g.1270.peg.2099, g.1270.peg.2649, g.1270.peg.1461, g.1270.peg.2065, g.1270.peg.907, 398511.4.2046.peg, g.1270.peg.2022